A KEGG organism pathway
Organism: Candidatus Mycobacterium methanotrophicum (Prokaryotes > Bacteria > Actinomycetota > Mycobacterium)
The steps and any description are KEGG's general ones. This genome's genes are matched to them by orthology.
Only part of this genome's gene assignments is listed here.

Reaction sequence 1 (genes listed for only part of it)
(1) Acetyl-CoA + Oxaloacetate <=> Citrate. Citrate + CoA <=> Acetyl-CoA + H2O + Oxaloacetate (R00351, EC 2.3.3.1). Catalysed by citrate synthase: M5I08_02260.
(2) Citrate <=> cis-Aconitate. Reaction R01325.
(3) cis-Aconitate <=> Isocitrate. Reaction R01900.
(4) Isocitrate => Glyoxylate. Isocitrate <=> Succinate + Glyoxylate (R00479, EC 4.1.3.1). Catalysed by isocitrate/methylisocitrate lyase: aceA (M5I08_04225), aceA (M5I08_06335).
(5) Acetyl-CoA + Glyoxylate <=> (S)-Malate. (S)-Malate + CoA <=> Acetyl-CoA + H2O + Glyoxylate (R00472, EC 2.3.3.9). Catalysed by malate synthase: M5I08_16605.
(6) (S)-Malate <=> Oxaloacetate. Reaction R00342.

Further reactions
* Acetyl-CoA => Acetoacetyl-CoA. 2 Acetyl-CoA <=> CoA + Acetoacetyl-CoA (R00238, EC 2.3.1.9). Catalysed by acetyl-CoA C-acetyltransferase: M5I08_02075, M5I08_20045, M5I08_20695.
* Acetoacetyl-CoA => (R)-3-Hydroxybutanoyl-CoA. (R)-3-Hydroxybutanoyl-CoA + NADP+ <=> Acetoacetyl-CoA + NADPH + H+ (R01977, EC 1.1.1.36). Catalysed by acetoacetyl-CoA reductase: fabG (M5I08_20040).
* Propanoyl-CoA => (S)-Methylmalonyl-CoA. ATP + Propanoyl-CoA + HCO3- <=> ADP + Orthophosphate + (S)-Methylmalonyl-CoA (R01859, EC 6.4.1.3). Catalysed by acetyl-CoA/propionyl-CoA carboxylase carboxyl transferase subunit: M5I08_12035.
* (R)-Methylmalonyl-CoA <=> Succinyl-CoA (R00833, EC 5.4.99.2). Catalysed by methylmalonyl-CoA mutase: mutA (M5I08_12835), scpA (M5I08_12840).
* D-Ribulose 1,5-bisphosphate => 2-Phosphoglycolate + 3-Phospho-D-glycerate. D-Ribulose 1,5-bisphosphate + Oxygen <=> 3-Phospho-D-glycerate + 2-Phosphoglycolate (R03140, EC 4.1.1.39). Catalysed by ribulose-bisphosphate carboxylase large chain: M5I08_05300.
* Glycine => Ammonia. Glycine + Tetrahydrofolate + NAD+ <=> 5,10-Methylenetetrahydrofolate + Ammonia + CO2 + NADH + H+ (R01221, EC 1.4.1.27). Catalysed by glycine cleavage system P protein (glycine dehydrogenase): gcvP (M5I08_16740); glycine cleavage system T protein (aminomethyltransferase): gcvT (M5I08_14005); glycine cleavage system H protein: gcvH (M5I08_16765).
* Oxalyl-CoA => Formyl-CoA. Oxalyl-CoA <=> Formyl-CoA + CO2 (R01908, EC 4.1.1.8). Catalysed by oxalyl-CoA decarboxylase: oxc (M5I08_22410).
* L-Glutamate => L-Glutamine. ATP + L-Glutamate + Ammonia <=> ADP + Orthophosphate + L-Glutamine (R00253, EC 6.3.1.2). Catalysed by glutamine synthetase: M5I08_11935, M5I08_16400.
* Acetate => Acetyl-CoA. ATP + Acetate + CoA <=> AMP + Diphosphate + Acetyl-CoA (R00235, EC 6.2.1.1). Catalysed by acetyl-CoA synthetase: acs (M5I08_01375).
* N-Formylderivatives => Formate. 10-Formyltetrahydrofolate + H2O <=> Formate + Tetrahydrofolate (R00944, EC 3.5.1.10). Catalysed by formyltetrahydrofolate deformylase: purU (M5I08_05575).

Name of this pathway: Glyoxylate and dicarboxylate metabolism - Candidatus Mycobacterium methanotrophicum
KEGG pathway mmeh00630
Class: Metabolism > Carbohydrate metabolism

Modules complete in this genome
* Glyoxylate cycle (M00012)
